AGORA2 Klebsiella pneumoniae ERR2221118: Histidine metabolism
Organism: Klebsiella pneumoniae ERR2221118
16 reactions and 18 genes.
Reactions are grouped by the subsystem they have in other AGORA2 strains.

1. ATP phosphoribosyltransferase (ATPPRT), EC 2.4.2.17
   ATP + 5-Phospho-alpha-D-ribose 1-diphosphate → Diphosphate + 1-(5-Phosphoribosyl)-ATP  (cytoplasm)
   Genes: ERR2221118.contigs.RAST.CDS.937

2. phosphoribosyl-ATP pyrophosphatase (PRATPP), EC 3.6.1.31
   H2O + 1-(5-Phosphoribosyl)-ATP → H+ + Diphosphate + 1-(5-Phosphoribosyl)-AMP  (cytoplasm)
   Genes: ERR2221118.contigs.RAST.CDS.944 and ERR2221118.contigs.RAST.CDS.944

3. phosphoribosyl-AMP cyclohydrolase (PRAMPC), EC 3.5.4.19
   H2O + 1-(5-Phosphoribosyl)-AMP → 1-(5-Phosphoribosyl)-5-[(5-phosphoribosylamino)methylideneamino]imidazole-4-carboxamide  (cytoplasm)
   Genes: ERR2221118.contigs.RAST.CDS.944 and ERR2221118.contigs.RAST.CDS.944

4. 1-(5-phosphoribosyl)-5-[(5-phosphoribosylamino)methylideneamino)imidazole-4-carboxamide isomerase (PRMICI), EC 5.3.1.16
   1-(5-Phosphoribosyl)-5-[(5-phosphoribosylamino)methylideneamino]imidazole-4-carboxamide ⇌ 5-[(5-phospho-1-deoxyribulos-1-ylamino)methylideneamino]-1-(5-phosphoribosyl)imidazole-4-carboxamide  (cytoplasm)
   Genes: ERR2221118.contigs.RAST.CDS.942

5. Imidazole-glycerol-3-phosphate synthase (IG3PS), EC 2.4.2.-
   L-glutamine + 5-[(5-phospho-1-deoxyribulos-1-ylamino)methylideneamino]-1-(5-phosphoribosyl)imidazole-4-carboxamide → 5-Amino-1-(5-Phospho-D-ribosyl)imidazole-4-carboxamide + D-erythro-1-(Imidazol-4-yl)glycerol 3-phosphate + L-glutamate + H+  (cytoplasm)
   Genes: ERR2221118.contigs.RAST.CDS.941 and ERR2221118.contigs.RAST.CDS.943

6. imidazoleglycerol-phosphate dehydratase (IGPDH), EC 4.2.1.19
   D-erythro-1-(Imidazol-4-yl)glycerol 3-phosphate → H2O + 3-(Imidazol-4-yl)-2-oxopropyl phosphate  (cytoplasm)
   Genes: ERR2221118.contigs.RAST.CDS.940

7. Histidinol-phosphate aminotransferase (EC 2.6.1.9) (HSTPTr)
   2-Oxoglutarate + L-Histidinol phosphate ⇌ L-glutamate + 3-(Imidazol-4-yl)-2-oxopropyl phosphate  (cytoplasm)
   Genes: unknown gene and ERR2221118.contigs.RAST.CDS.939

8. histidinol-phosphatase (HISTP), EC 3.1.3.15
   H2O + L-Histidinol phosphate → L-Histidinol + phosphate  (cytoplasm)
   Genes: ERR2221118.contigs.RAST.CDS.940

9. L-histidinol:NAD+ oxidoreductase (HISTDOX)
   L-Histidinol + NAD+ ⇌ H+ + L-Histidinal + NADH  (cytoplasm)
   Genes: ERR2221118.contigs.RAST.CDS.938

10. L-histidinal:NAD+ oxidoreductase (HISTLOX)
   H2O + L-Histidinal + NAD+ → 2 H+ + L-histidine + NADH  (cytoplasm)
   Genes: ERR2221118.contigs.RAST.CDS.938

11. Histidase (HISD), EC 4.3.1.3
   L-histidine → Ammonium + Urocanate  (cytoplasm)
   Genes: ERR2221118.contigs.RAST.CDS.1731

12. Urocanase (URCN), EC 4.2.1.49
   H2O + Urocanate → 4-Imidazolone-5-propanoate  (cytoplasm)
   Genes: ERR2221118.contigs.RAST.CDS.1730

13. Imidazolonepropionase (IZPN), EC 3.5.2.7
   4-Imidazolone-5-propanoate + H2O → N-Formimidoyl-L-glutamate + H+  (cytoplasm)
   Genes: ERR2221118.contigs.RAST.CDS.1727

14. formimidoylglutamase (FGLU), EC 3.5.3.8
   N-Formimidoyl-L-glutamate + H2O + H+ → Formamide + L-glutamate  (cytoplasm)
   Genes: ERR2221118.contigs.RAST.CDS.1728

15. Imidazole Acetaldeyde Dehydrogenase (IMACTD), EC 1.2.1.3
   H2O + imidazole-4-acetaldehyde + NAD+ → 2 H+ + imidazol-4-ylacetate + NADH  (cytoplasm)
   Genes: ERR2221118.contigs.RAST.CDS.749 or ERR2221118.contigs.RAST.CDS.4313 or ERR2221118.contigs.RAST.CDS.1333

16. iad[c] amidohydrolase (INHINDH), EC 3.5.1.4
   H2O + Indole-3-acetamide → indole-3-acetate + Ammonium  (cytoplasm)
   Genes: ERR2221118.contigs.RAST.CDS.3004 or ERR2221118.contigs.RAST.CDS.2681 or ERR2221118.contigs.RAST.CDS.51